Lipid A biosynthesis in Algoriphagus sanaruensis M8-2

Genome GCF_001593605.1 (Bacteroidota); 9 of 9 orthologous groups present.

- LpxA, Acyl-[acyl carrier protein]--UDP-N-acetylglucosamine O-acyltransferase (COG1043; EC 2.3.1.129): AO498_RS08120 (WP_067545810.1, 259 aa), AO498_RS09325 (WP_067546458.1, 198 aa)
- LpxC, UDP-3-O-acyl-N-acetylglucosamine deacetylase (COG0774; EC 3.5.1.108): AO498_RS08125 (WP_067545813.1, 464 aa)
- LpxD, UDP-3-O-[3-hydroxymyristoyl] glucosamine N-acyltransferase (COG1044; EC 2.3.1.191): AO498_RS08130 (WP_067545817.1, 340 aa), AO498_RS13850 (WP_067548873.1, 208 aa)
- LpxB, Lipid A disaccharide synthetase (COG0763; EC 2.4.1.182): AO498_RS07960 (WP_067545729.1, 366 aa)
- LpxK, Tetraacyldisaccharide-1-P 4'-kinase (Lipid A 4'-kinase) (COG1663; EC 2.7.1.130): AO498_RS09075 (WP_067546329.1, 349 aa)
- KdsA, 3-deoxy-D-manno-octulosonic acid (KDO) 8-phosphate synthase (COG2877; EC 2.5.1.55): AO498_RS06790 (WP_067550299.1, 282 aa)
- KdsB, CMP-2-keto-3-deoxyoctulosonic acid synthetase (COG1212; EC 2.7.7.38): AO498_RS13525 (WP_067548694.1, 241 aa)
- KdtA, 3-deoxy-D-manno-octulosonic-acid transferase (COG1519; EC 2.4.99.12;EC 2.4.99.13): AO498_RS00890 (WP_236778624.1, 376 aa)
- LpxP, Palmitoleoyl-ACP: Kdo2-lipid-IV acyltransferase (COG1560; EC 2.3.1.242): AO498_RS05010 (WP_067544410.1, 279 aa)
